Pantothenate and CoA biosynthesis in Medicago truncatula
Subsystem of Path2Models BMID000000140520, a genome-scale metabolic model of Medicago truncatula. It holds 22 reactions and 23 genes.
The model assigns no subsystems; reactions are grouped by the KEGG pathway of their KEGG reaction, so a group may be only a fragment of its pathway. Arrows are two-way because the pipeline did not curate directions.

1. 5,6-Dihydrouracil:NADP+ oxidoreductase (MNXR1810_i), EC 1.3.1.1, 1.3.1.2
   H(+) + uracil + NADPH <=> NADP(+) + 5,6-dihydrouracil  (intracellular)
   Genes: MTR_6g071210
   KEGG R00978

2. 5,6-Dihydrouracil amidohydrolase (MNXR1580_i), EC 3.5.2.2
   H2O + 5,6-dihydrouracil <=> H(+) + N-carbamoyl-beta-alaninate  (intracellular)
   Genes: MTR_5g089280
   KEGG R02269

3. N-Carbamoyl-beta-alanine amidohydrolase (MNXR5290_i), EC 3.5.1.6
   2 H(+) + H2O + N-carbamoyl-beta-alaninate <=> CO(2) + beta-alanine zwitterion + NH4(+)  (intracellular)
   Genes: MTR_4g093570
   KEGG R00905

4. (R)-Pantoate:beta-alanine ligase (AMP-forming) (MNXR4088_i), EC 6.3.2.1
   H(+) + diphosphate(3-) + AMP + (R)-pantothenate <=> beta-alanine zwitterion + ATP + (R)-pantoate  (intracellular)
   Genes: MTR_7g058920
   KEGG R02473

5. L-aspartate 1-carboxy-lyase (beta-alanine-forming) (MNXR855_i), EC 4.1.1.11, 4.1.1.15
   H(+) + L-aspartate(1-) <=> CO(2) + beta-alanine zwitterion  (intracellular)
   Genes: MTR_3g064740 or MTR_5g077090
   KEGG R00489

6. Pantothenate amidohydrolase (MNXR6078_i), EC 3.5.1.22
   H2O + (R)-pantothenate <=> beta-alanine zwitterion + (R)-pantoate  (intracellular)
   Genes: MTR_7g058920
   KEGG R02474

7. pyruvate:pyruvate acetaldehydetransferase (decarboxylating) (MNXR392_i), EC 2.2.1.6, 4.1.3.18
   H(+) + 2 pyruvate <=> CO(2) + 2-acetyllactate  (intracellular)
   Genes: MTR_2g013120 or MTR_3g099190 or MTR_8g088600
   KEGG R00006, R00226

8. 2,3-Dihydroxy-3-methylbutanoate:NADP+ oxidoreductase (isomerizing) (MNXR3145_i), EC 1.1.1.86
   H(+) + 2-acetyllactate + NADPH <=> NADP(+) + 2,3-dihydroxy-3-methylbutanoate  (intracellular)
   Genes: MTR_4g079780
   KEGG R03051, R04439

9. 2,3-Dihydroxy-3-methylbutanoate hydro-lyase (MNXR1535_i), EC 4.2.1.9
   2,3-dihydroxy-3-methylbutanoate <=> H2O + 3-methyl-2-oxobutanoate  (intracellular)
   Genes: MTR_2g089340
   KEGG R01209, R04441

10. L-Valine:2-oxoglutarate aminotransferase (MNXR32586_i), EC 2.6.1.42, 2.6.1.6
   3-methyl-2-oxobutanoate + L-glutamate <=> L-valine zwitterion + 2-oxoglutarate  (intracellular)
   Genes: MTR_4g092580 or MTR_4g092590 or MTR_5g014960
   KEGG R01214

11. 5,10-Methylenetetrahydrofolate:3-methyl-2-oxobutanoate hydroxymethyltransferase (MNXR3626_i), EC 2.1.2.11
   (6R)-5,10-methylenetetrahydrofolate + H2O + 3-methyl-2-oxobutanoate <=> (6S)-5,6,7,8-tetrahydrofolate + 2-dehydropantoate  (intracellular)
   Genes: MTR_7g038400
   KEGG R01226

12. N-[(R)-4'-Phosphopantothenoyl]-L-cysteine carboxy-lyase (MNXR4382_i), EC 4.1.1.36
   H(+) + N-[(R)-4-phosphonatopantothenoyl]-L-cysteinate <=> CO(2) + D-pantetheine 4'-phosphate  (intracellular)
   Genes: MTR_8g035610
   KEGG R03269

13. ATP:pantothenate 4'-phosphotransferase (MNXR5843_i), EC 2.7.1.33, 2.7.1.34
   H(+) + D-pantetheine 4'-phosphate + ADP <=> pantetheine + ATP  (intracellular)
   Genes: MTR_3g077740
   KEGG R02971

14. ATP:pantetheine-4'-phosphate adenylyltransferase (MNXR4514_i), EC 2.7.7.3
   H(+) + ATP + D-pantetheine 4'-phosphate <=> diphosphate(3-) + 3'-dephospho-CoA(2-)  (intracellular)
   Genes: MTR_5g020680
   KEGG R03035

15. ATP:dephospho-CoA 3'-phosphotransferase (MNXR1772_i), EC 2.7.1.24
   H(+) + CoA + ADP <=> ATP + 3'-dephospho-CoA(2-)  (intracellular)
   Genes: MTR_2g014120 or MTR_7g108540
   KEGG R00130

16. Dephospho-CoA nucleotidohydrolase (MNXR1773_i), EC 3.6.1.9
   H2O + 3'-dephospho-CoA(2-) <=> 2 H(+) + AMP + D-pantetheine 4'-phosphate  (intracellular)
   Genes: MTR_5g020680
   KEGG R03036

17. (R)-4'-Phosphopantothenate:L-cysteine ligase (MNXR4401_i), EC 6.3.2.5
   H(+) + diphosphate(3-) + AMP + N-[(R)-4-phosphonatopantothenoyl]-L-cysteinate <=> ATP + (R)-4'-phosphopantothenate + L-cysteine zwitterion  (intracellular)
   Genes: MTR_4g111730 or MTR_4g112080
   KEGG R04230

18. (R)-4'-Phosphopantothenate:L-cysteine ligase (MNXR4400_i), EC 6.3.2.5
   (R)-4'-phosphopantothenate + L-cysteine zwitterion + CTP(3-) <=> H(+) + diphosphate(3-) + CMP + N-[(R)-4-phosphonatopantothenoyl]-L-cysteinate  (intracellular)
   Genes: MTR_4g111730 or MTR_4g112080
   KEGG R04231

19. ATP:pantothenate 4'-phosphotransferase (MNXR15661_i), EC 2.7.1.33
   H(+) + N-[(R)-4-phosphonatopantothenoyl]-L-cysteinate + ADP <=> ATP + N-[(R)-pantothenoyl]-L-cysteinate  (intracellular)
   Genes: MTR_3g077740
   KEGG R04391

20. ATP:pantothenate 4'-phosphotransferase (MNXR4362_i), EC 2.7.1.33
   H(+) + (R)-4'-phosphopantothenate + ADP <=> ATP + (R)-pantothenate  (intracellular)
   Genes: MTR_3g077740
   KEGG R03018

21. 5,6-Dihydrouracil:NAD+ oxidoreductase (MNXR5810_i), EC 1.3.1.1
   H(+) + NADH(2-) + uracil <=> 5,6-dihydrouracil + NAD(+)  (intracellular)
   Genes: MTR_6g071210
   KEGG R00977

22. CoA:apo-[acyl-carrier-protein] pantetheinephosphotransferase (MNXR35618_i), EC 2.7.8.-, 2.7.8.7
   CoA + apo-[acyl-carrier protein] <=> adenosine 3',5'-bisphosphate + holo-[acyl-carrier protein]  (intracellular)
   Genes: MTR_8g095460
   KEGG R01625

Genes: MTR_6g071210, MTR_5g089280, MTR_4g093570, MTR_4g092580, MTR_4g092590, MTR_5g014960, MTR_2g089340, MTR_2g013120, MTR_3g099190, MTR_8g088600, MTR_7g058920, MTR_3g064740, MTR_5g077090, MTR_2g014120, MTR_7g108540, MTR_3g077740, MTR_8g035610, MTR_4g111730, MTR_4g112080, MTR_7g038400, MTR_4g079780, MTR_5g020680, MTR_8g095460